# Citrate cycle (TCA cycle) - Sphaerospermopsis torques-reginae
KEGG pathway stoq00020
Organism: Sphaerospermopsis torques-reginae (Prokaryotes > Bacteria > Cyanobacteriota > Sphaerospermopsis)
Derived from the reference map by orthology, which does not show that the pathway is active here.
Only part of this genome's gene assignments is listed here.
Class: Metabolism > Carbohydrate metabolism

Citrate cycle, first carbon oxidation, oxaloacetate => 2-oxoglutarate (module M00010, complete in this genome):
1. Oxaloacetate + Acetyl-CoA <=> Citrate. Citrate + CoA <=> Acetyl-CoA + H2O + Oxaloacetate (R00351, EC 2.3.3.1). Catalysed by citrate synthase: K2F26_01860.
2. Citrate <=> Isocitrate. Citrate <=> cis-Aconitate + H2O (R01325, EC 4.2.1.3). Catalysed by aconitate hydratase 2 / 2-methylisocitrate dehydratase: acnB (K2F26_00475). Then: Isocitrate <=> cis-Aconitate + H2O (R01900, EC 4.2.1.3). Catalysed by aconitate hydratase 2 / 2-methylisocitrate dehydratase: acnB. Alternatively: Citrate <=> Isocitrate (R01324, EC 4.2.1.3). Catalysed by aconitate hydratase 2 / 2-methylisocitrate dehydratase: acnB.
3. Isocitrate => 2-Oxoglutarate. Isocitrate + NADP+ <=> Oxalosuccinate + NADPH + H+ (R01899, EC 1.1.1.42). Catalysed by isocitrate dehydrogenase: K2F26_04410. Then: Oxalosuccinate <=> 2-Oxoglutarate + CO2 (R00268, EC 1.1.1.42). Catalysed by isocitrate dehydrogenase: K2F26_04410. Alternatively: Isocitrate + NADP+ <=> 2-Oxoglutarate + CO2 + NADPH + H+ (R00267, EC 1.1.1.42). Catalysed by isocitrate dehydrogenase: K2F26_04410.

Pyruvate oxidation, pyruvate => acetyl-CoA (module M00307, complete in this genome):
1. Pyruvate + Thiamin diphosphate => 2-(alpha-Hydroxyethyl)thiamine diphosphate. Pyruvate + Thiamin diphosphate <=> 2-(alpha-Hydroxyethyl)thiamine diphosphate + CO2 (R00014, EC 1.2.4.1). Catalysed by pyruvate dehydrogenase E1 component subunit alpha: pdhA (K2F26_09915); pyruvate dehydrogenase E1 component subunit beta: K2F26_15880.
2. 2-(alpha-Hydroxyethyl)thiamine diphosphate + Enzyme N6-(lipoyl)lysine <=> [Dihydrolipoyllysine-residue acetyltransferase] S-acetyldihydrolipoyllysine + Thiamin diphosphate (R03270, EC 1.2.4.1). Catalysed by pyruvate dehydrogenase E1 component subunit alpha: pdhA; pyruvate dehydrogenase E1 component subunit beta: K2F26_15880.
3. [Dihydrolipoyllysine-residue acetyltransferase] S-acetyldihydrolipoyllysine <=> Acetyl-CoA + Enzyme N6-(dihydrolipoyl)lysine. Acetyl-CoA + Enzyme N6-(dihydrolipoyl)lysine <=> CoA + [Dihydrolipoyllysine-residue acetyltransferase] S-acetyldihydrolipoyllysine (R02569, EC 2.3.1.12). Catalysed by pyruvate dehydrogenase E2 component (dihydrolipoyllysine-residue acetyltransferase): K2F26_15570.
* Alternative to steps 1-3: Pyruvate => Acetyl-CoA. Pyruvate + CoA + NAD+ <=> Acetyl-CoA + CO2 + NADH + H+ (R00209, EC 1.2.1.104). Catalysed by pyruvate dehydrogenase E1 component subunit alpha: pdhA; pyruvate dehydrogenase E1 component subunit beta: K2F26_15880; dihydrolipoyl dehydrogenase: lpdA (K2F26_18080); pyruvate dehydrogenase E2 component (dihydrolipoyllysine-residue acetyltransferase): K2F26_15570. Alternatively: 2 Reduced ferredoxin + Acetyl-CoA + CO2 + 2 H+ <=> 2 Oxidized ferredoxin + Pyruvate + CoA (R01196, EC 1.2.7.1). Catalysed by pyruvate-ferredoxin/flavodoxin oxidoreductase: nifJ (K2F26_12075), nifJ (K2F26_13325). Alternatively: Pyruvate + CoA + Oxidized flavodoxin <=> Acetyl-CoA + CO2 + Reduced flavodoxin (R10866, EC 1.2.8.1). Catalysed by pyruvate-ferredoxin/flavodoxin oxidoreductase: nifJ.
4. Enzyme N6-(dihydrolipoyl)lysine <=> Enzyme N6-(lipoyl)lysine. Enzyme N6-(dihydrolipoyl)lysine + NAD+ <=> Enzyme N6-(lipoyl)lysine + NADH + H+ (R07618, EC 1.8.1.4). Catalysed by dihydrolipoyl dehydrogenase: lpdA.

Citrate cycle (TCA cycle, Krebs cycle) (module M00009, partly present):
1. Acetyl-CoA + Oxaloacetate <=> Citrate. Reaction R00351 (K2F26_01860), as in step 1 of module M00010.
2. Citrate <=> Isocitrate. Reaction R01325 (acnB), as in step 2 of module M00010. Then: Reaction R01900 (acnB), as in step 2 of module M00010. Alternatively: Reaction R01324 (acnB), as in step 2 of module M00010.
3. Isocitrate => 2-Oxoglutarate. Reaction R01899 (K2F26_04410), as in step 3 of module M00010. Then: Reaction R00268 (K2F26_04410), as in step 3 of module M00010. Alternatively: Reaction R00267 (K2F26_04410), as in step 3 of module M00010.
4. 2-Oxoglutarate + Enzyme N6-(lipoyl)lysine => [Dihydrolipoyllysine-residue succinyltransferase] S-succinyldihydrolipoyllysine. Reaction R00621 then R03316 or R01700.
5. [Dihydrolipoyllysine-residue succinyltransferase] S-succinyldihydrolipoyllysine <=> Succinyl-CoA + Enzyme N6-(dihydrolipoyl)lysine. Reaction R02570.
6. Enzyme N6-(dihydrolipoyl)lysine <=> Enzyme N6-(lipoyl)lysine. Reaction R07618 (lpdA), as in step 4 of module M00307.
7. Succinyl-CoA <=> Succinate. ATP + Succinate + CoA <=> ADP + Orthophosphate + Succinyl-CoA (R00405, EC 6.2.1.5). Catalysed by succinyl-CoA synthetase alpha subunit: K2F26_04820; succinyl-CoA synthetase beta subunit: K2F26_04825.
8. Succinate <=> Fumarate. Quinone + Succinate <=> Hydroquinone + Fumarate (R02164, EC 1.3.5.1). Catalysed by succinate dehydrogenase flavoprotein subunit: K2F26_13850; succinate dehydrogenase iron-sulfur subunit: K2F26_11520.
9. Fumarate <=> (S)-Malate. (S)-Malate <=> Fumarate + H2O (R01082, EC 4.2.1.2). Catalysed by fumarate hydratase, class II: K2F26_02735.
10. (S)-Malate <=> Oxaloacetate. (S)-Malate + NAD+ <=> Oxaloacetate + NADH + H+ (R00342, EC 1.1.1.37). Catalysed by malate dehydrogenase: mdh (K2F26_07220).

Modules complete in this genome:
* Citrate cycle, first carbon oxidation, oxaloacetate => 2-oxoglutarate (M00010)
* Pyruvate oxidation, pyruvate => acetyl-CoA (M00307)
